# Fatty acid biosynthesis - Spirosoma oryzicola
KEGG pathway soq00061
Organism: Spirosoma oryzicola (Prokaryotes > Bacteria > Bacteroidota > Spirosoma)
Genes are placed on KEGG's reference pathway by orthology. The organism may not use every step.
Class: Metabolism > Lipid metabolism

## Fatty acid biosynthesis, elongation (module M00083, complete in this genome)
Step 1: Acetyl-[acyl-carrier protein] + Malonyl-[acyl-carrier protein] => Acetoacetyl-[acp]. Acetyl-[acyl-carrier protein] + Malonyl-[acyl-carrier protein] <=> Acetoacetyl-[acp] + CO2 + Acyl-carrier protein (R04355, EC 2.3.1.179). Catalysed by 3-oxoacyl-[acyl-carrier-protein] synthase II: fabF (LQ777_23630).
Step 2: Acetoacetyl-[acp] <=> (3R)-3-Hydroxybutanoyl-[acyl-carrier protein]. (3R)-3-Hydroxybutanoyl-[acyl-carrier protein] + NADP+ <=> Acetoacetyl-[acp] + NADPH + H+ (R04533, EC 1.1.1.100). Catalysed by 3-oxoacyl-[acyl-carrier protein] reductase: LQ777_02290, fabG (LQ777_14700), LQ777_09160.
Step 3: (3R)-3-Hydroxybutanoyl-[acyl-carrier protein] <=> But-2-enoyl-[acyl-carrier protein]. (3R)-3-Hydroxybutanoyl-[acyl-carrier protein] <=> But-2-enoyl-[acyl-carrier protein] + H2O (R04428, EC 4.2.1.59). Catalysed by UDP-3-O-[3-hydroxymyristoyl] N-acetylglucosamine deacetylase / 3-hydroxyacyl-[acyl-carrier-protein] dehydratase: LQ777_06685.
Step 4: But-2-enoyl-[acyl-carrier protein] <=> Butyryl-[acp]. Butyryl-[acp] + NAD+ <=> But-2-enoyl-[acyl-carrier protein] + NADH + H+ (R04429, EC 1.3.1.9). Catalysed by enoyl-[acyl-carrier protein] reductase I: LQ777_00625. Alternatively: Butyryl-[acp] + NADP+ <=> But-2-enoyl-[acyl-carrier protein] + NADPH + H+ (R04430, EC 1.3.1.10). Catalysed by enoyl-[acyl-carrier protein] reductase I: LQ777_00625.
Step 5: Butyryl-[acp] + Malonyl-[acyl-carrier protein] => 3-Oxohexanoyl-[acp]. Butyryl-[acp] + Malonyl-[acyl-carrier protein] <=> 3-Oxohexanoyl-[acp] + CO2 + Acyl-carrier protein (R04952, EC 2.3.1.179). Catalysed by 3-oxoacyl-[acyl-carrier-protein] synthase II: fabF.
Step 6: 3-Oxohexanoyl-[acp] <=> (3R)-3-Hydroxyhexanoyl-[acyl-carrier protein]. (3R)-3-Hydroxyhexanoyl-[acyl-carrier protein] + NADP+ <=> 3-Oxohexanoyl-[acp] + NADPH + H+ (R04953, EC 1.1.1.100). Catalysed by 3-oxoacyl-[acyl-carrier protein] reductase: LQ777_02290, fabG, LQ777_09160.
Step 7: (3R)-3-Hydroxyhexanoyl-[acyl-carrier protein] <=> trans-Hex-2-enoyl-[acp]. (3R)-3-Hydroxyhexanoyl-[acyl-carrier protein] <=> trans-Hex-2-enoyl-[acp] + H2O (R04954, EC 4.2.1.59). Catalysed by UDP-3-O-[3-hydroxymyristoyl] N-acetylglucosamine deacetylase / 3-hydroxyacyl-[acyl-carrier-protein] dehydratase: LQ777_06685.
Step 8: trans-Hex-2-enoyl-[acp] <=> Hexanoyl-[acp]. Hexanoyl-[acp] + NAD+ <=> trans-Hex-2-enoyl-[acp] + NADH + H+ (R04955, EC 1.3.1.9). Catalysed by enoyl-[acyl-carrier protein] reductase I: LQ777_00625. Alternatively: Hexanoyl-[acp] + NADP+ <=> trans-Hex-2-enoyl-[acp] + NADPH + H+ (R04956, EC 1.3.1.10). Catalysed by enoyl-[acyl-carrier protein] reductase I: LQ777_00625.
Step 9: Hexanoyl-[acp] + Malonyl-[acyl-carrier protein] => 3-Oxooctanoyl-[acp]. Hexanoyl-[acp] + Malonyl-[acyl-carrier protein] <=> 3-Oxooctanoyl-[acp] + CO2 + Acyl-carrier protein (R04957, EC 2.3.1.179). Catalysed by 3-oxoacyl-[acyl-carrier-protein] synthase II: fabF.
Step 10: 3-Oxooctanoyl-[acp] <=> (3R)-3-Hydroxyoctanoyl-[acyl-carrier protein]. (3R)-3-Hydroxyoctanoyl-[acyl-carrier protein] + NADP+ <=> 3-Oxooctanoyl-[acp] + NADPH + H+ (R04536, EC 1.1.1.100). Catalysed by 3-oxoacyl-[acyl-carrier protein] reductase: LQ777_02290, fabG, LQ777_09160.
Step 11: (3R)-3-Hydroxyoctanoyl-[acyl-carrier protein] <=> trans-Oct-2-enoyl-[acp]. (3R)-3-Hydroxyoctanoyl-[acyl-carrier protein] <=> trans-Oct-2-enoyl-[acp] + H2O (R04537, EC 4.2.1.59). Catalysed by UDP-3-O-[3-hydroxymyristoyl] N-acetylglucosamine deacetylase / 3-hydroxyacyl-[acyl-carrier-protein] dehydratase: LQ777_06685.
Step 12: trans-Oct-2-enoyl-[acp] <=> Octanoyl-[acp]. Octanoyl-[acp] + NAD+ <=> trans-Oct-2-enoyl-[acp] + NADH + H+ (R04958, EC 1.3.1.9). Catalysed by enoyl-[acyl-carrier protein] reductase I: LQ777_00625. Alternatively: Octanoyl-[acp] + NADP+ <=> trans-Oct-2-enoyl-[acp] + NADPH + H+ (R04959, EC 1.3.1.10). Catalysed by enoyl-[acyl-carrier protein] reductase I: LQ777_00625.
Step 13: Octanoyl-[acp] + Malonyl-[acyl-carrier protein] => 3-Oxodecanoyl-[acp]. Octanoyl-[acp] + Malonyl-[acyl-carrier protein] <=> 3-Oxodecanoyl-[acp] + CO2 + Acyl-carrier protein (R04960, EC 2.3.1.179). Catalysed by 3-oxoacyl-[acyl-carrier-protein] synthase II: fabF.
Step 14: 3-Oxodecanoyl-[acp] <=> (3R)-3-Hydroxydecanoyl-[acyl-carrier protein]. (3R)-3-Hydroxydecanoyl-[acyl-carrier protein] + NADP+ <=> 3-Oxodecanoyl-[acp] + NADPH (R04534, EC 1.1.1.100). Catalysed by 3-oxoacyl-[acyl-carrier protein] reductase: LQ777_02290, fabG, LQ777_09160.
Step 15: (3R)-3-Hydroxydecanoyl-[acyl-carrier protein] <=> trans-Dec-2-enoyl-[acp]. (3R)-3-Hydroxydecanoyl-[acyl-carrier protein] <=> trans-Dec-2-enoyl-[acp] + H2O (R04535, EC 4.2.1.59). Catalysed by UDP-3-O-[3-hydroxymyristoyl] N-acetylglucosamine deacetylase / 3-hydroxyacyl-[acyl-carrier-protein] dehydratase: LQ777_06685.
Step 16: trans-Dec-2-enoyl-[acp] <=> Decanoyl-[acp]. Decanoyl-[acp] + NAD+ <=> trans-Dec-2-enoyl-[acp] + NADH + H+ (R04961, EC 1.3.1.9). Catalysed by enoyl-[acyl-carrier protein] reductase I: LQ777_00625. Alternatively: Decanoyl-[acp] + NADP+ <=> trans-Dec-2-enoyl-[acp] + NADPH + H+ (R04962, EC 1.3.1.10). Catalysed by enoyl-[acyl-carrier protein] reductase I: LQ777_00625.
Step 17: Decanoyl-[acp] + Malonyl-[acyl-carrier protein] => 3-Oxododecanoyl-[acp]. Decanoyl-[acp] + Malonyl-[acyl-carrier protein] <=> 3-Oxododecanoyl-[acp] + CO2 + Acyl-carrier protein (R04963, EC 2.3.1.179). Catalysed by 3-oxoacyl-[acyl-carrier-protein] synthase II: fabF.
Step 18: 3-Oxododecanoyl-[acp] <=> (3R)-3-Hydroxydodecanoyl-[acyl-carrier protein]. (3R)-3-Hydroxydodecanoyl-[acyl-carrier protein] + NADP+ <=> 3-Oxododecanoyl-[acp] + NADPH + H+ (R04964, EC 1.1.1.100). Catalysed by 3-oxoacyl-[acyl-carrier protein] reductase: LQ777_02290, fabG, LQ777_09160.
Step 19: (3R)-3-Hydroxydodecanoyl-[acyl-carrier protein] <=> trans-Dodec-2-enoyl-[acp]. (3R)-3-Hydroxydodecanoyl-[acyl-carrier protein] <=> trans-Dodec-2-enoyl-[acp] + H2O (R04965, EC 4.2.1.59). Catalysed by UDP-3-O-[3-hydroxymyristoyl] N-acetylglucosamine deacetylase / 3-hydroxyacyl-[acyl-carrier-protein] dehydratase: LQ777_06685.
Step 20: trans-Dodec-2-enoyl-[acp] <=> Dodecanoyl-[acyl-carrier protein]. Dodecanoyl-[acyl-carrier protein] + NAD+ <=> trans-Dodec-2-enoyl-[acp] + NADH + H+ (R04724, EC 1.3.1.9). Catalysed by enoyl-[acyl-carrier protein] reductase I: LQ777_00625. Alternatively: Dodecanoyl-[acyl-carrier protein] + NADP+ <=> trans-Dodec-2-enoyl-[acp] + NADPH + H+ (R04725, EC 1.3.1.10). Catalysed by enoyl-[acyl-carrier protein] reductase I: LQ777_00625.
Step 21: Dodecanoyl-[acyl-carrier protein] + Malonyl-[acyl-carrier protein] => 3-Oxotetradecanoyl-[acp]. Dodecanoyl-[acyl-carrier protein] + Malonyl-[acyl-carrier protein] <=> 3-Oxotetradecanoyl-[acp] + CO2 + Acyl-carrier protein (R04726, EC 2.3.1.179). Catalysed by 3-oxoacyl-[acyl-carrier-protein] synthase II: fabF.
Step 22: 3-Oxotetradecanoyl-[acp] <=> (3R)-3-Hydroxytetradecanoyl-[acyl-carrier protein]. (3R)-3-Hydroxytetradecanoyl-[acyl-carrier protein] + NADP+ <=> 3-Oxotetradecanoyl-[acp] + NADPH + H+ (R04566, EC 1.1.1.100). Catalysed by 3-oxoacyl-[acyl-carrier protein] reductase: LQ777_02290, fabG, LQ777_09160.
Step 23: (3R)-3-Hydroxytetradecanoyl-[acyl-carrier protein] <=> trans-Tetradec-2-enoyl-[acp]. (3R)-3-Hydroxytetradecanoyl-[acyl-carrier protein] <=> trans-Tetradec-2-enoyl-[acp] + H2O (R04568, EC 4.2.1.59). Catalysed by UDP-3-O-[3-hydroxymyristoyl] N-acetylglucosamine deacetylase / 3-hydroxyacyl-[acyl-carrier-protein] dehydratase: LQ777_06685.
Step 24: trans-Tetradec-2-enoyl-[acp] <=> Tetradecanoyl-[acp]. Tetradecanoyl-[acp] + NAD+ <=> trans-Tetradec-2-enoyl-[acp] + NADH + H+ (R04966, EC 1.3.1.9). Catalysed by enoyl-[acyl-carrier protein] reductase I: LQ777_00625. Alternatively: Tetradecanoyl-[acp] + NADP+ <=> trans-Tetradec-2-enoyl-[acp] + NADPH + H+ (R04967, EC 1.3.1.10). Catalysed by enoyl-[acyl-carrier protein] reductase I: LQ777_00625.
Step 25: Tetradecanoyl-[acp] + Malonyl-[acyl-carrier protein] => 3-Oxohexadecanoyl-[acp]. Tetradecanoyl-[acp] + Malonyl-[acyl-carrier protein] <=> 3-Oxohexadecanoyl-[acp] + CO2 + Acyl-carrier protein (R04968, EC 2.3.1.179). Catalysed by 3-oxoacyl-[acyl-carrier-protein] synthase II: fabF.
Step 26: 3-Oxohexadecanoyl-[acp] <=> (3R)-3-Hydroxypalmitoyl-[acyl-carrier protein]. (3R)-3-Hydroxypalmitoyl-[acyl-carrier protein] + NADP+ <=> 3-Oxohexadecanoyl-[acp] + NADPH + H+ (R04543, EC 1.1.1.100). Catalysed by 3-oxoacyl-[acyl-carrier protein] reductase: LQ777_02290, fabG, LQ777_09160.
Step 27: (3R)-3-Hydroxypalmitoyl-[acyl-carrier protein] <=> trans-Hexadec-2-enoyl-[acp]. (3R)-3-Hydroxypalmitoyl-[acyl-carrier protein] <=> trans-Hexadec-2-enoyl-[acp] + H2O (R04544, EC 4.2.1.59). Catalysed by UDP-3-O-[3-hydroxymyristoyl] N-acetylglucosamine deacetylase / 3-hydroxyacyl-[acyl-carrier-protein] dehydratase: LQ777_06685.
Step 28: trans-Hexadec-2-enoyl-[acp] <=> Hexadecanoyl-[acp]. Hexadecanoyl-[acp] + NAD+ <=> trans-Hexadec-2-enoyl-[acp] + NADH + H+ (R04969, EC 1.3.1.9). Catalysed by enoyl-[acyl-carrier protein] reductase I: LQ777_00625. Alternatively: Hexadecanoyl-[acp] + NADP+ <=> trans-Hexadec-2-enoyl-[acp] + NADPH + H+ (R04970, EC 1.3.1.10). Catalysed by enoyl-[acyl-carrier protein] reductase I: LQ777_00625.

## Fatty acid biosynthesis, initiation (module M00082, complete in this genome)
Step 1: Acetyl-CoA <=> Malonyl-CoA. ATP + Acetyl-CoA + HCO3- <=> ADP + Orthophosphate + Malonyl-CoA (R00742, EC 6.4.1.2). Catalysed by acetyl-CoA carboxylase, biotin carboxylase subunit: accC (LQ777_01505); acetyl-CoA carboxylase carboxyl transferase subunit alpha: LQ777_18475; acetyl-CoA carboxylase carboxyl transferase subunit beta: accD (LQ777_21785); acetyl-CoA carboxylase biotin carboxyl carrier protein: accB (LQ777_01510).
Step 2: Malonyl-CoA => Malonyl-[acyl-carrier protein]. Malonyl-CoA + Acyl-carrier protein <=> CoA + Malonyl-[acyl-carrier protein] (R01626, EC 2.3.1.39). Catalysed by [acyl-carrier-protein] S-malonyltransferase: fabD (LQ777_22075).
Step 3: From the substrate of step 1: Acetyl-CoA => Acetyl-[acyl-carrier protein]. Reaction R01624. No gene is listed for this step.
Step 4: Acetyl-[acyl-carrier protein] + Malonyl-[acyl-carrier protein] => Acetoacetyl-[acp]. Reaction R04355 (fabF), as in step 1 of module M00083.
* Alternative to steps 3-4: Acetyl-CoA + Malonyl-[acyl-carrier protein] => Acetoacetyl-[acp]. Acetyl-CoA + Malonyl-[acyl-carrier protein] <=> Acetoacetyl-[acp] + CoA + CO2 (R10707, EC 2.3.1.180). Catalysed by 3-oxoacyl-[acyl-carrier-protein] synthase III: LQ777_01520, LQ777_02115, LQ777_09525, LQ777_19430, LQ777_28320, LQ777_28405.

## Further reactions
* Hexadecanoic acid => Palmitoyl-CoA. ATP + Hexadecanoic acid + CoA <=> AMP + Palmitoyl-CoA + Diphosphate (R01280, EC 6.2.1.3). Catalysed by long-chain-fatty-acid---CoA ligase: LQ777_01705.
* Acyl-[acyl-carrier protein] + Malonyl-[acyl-carrier protein] => 3-Oxoacyl-[acyl-carrier protein]. Acyl-[acyl-carrier protein] + Malonyl-[acyl-carrier protein] <=> 3-Oxoacyl-[acyl-carrier protein] + CO2 + Acyl-carrier protein (R02768, EC 2.3.1.179). Catalysed by 3-oxoacyl-[acyl-carrier-protein] synthase II: fabF.
* 3-Oxoacyl-[acyl-carrier protein] <=> (3R)-3-Hydroxyacyl-[acyl-carrier protein]. (3R)-3-Hydroxyacyl-[acyl-carrier protein] + NADP+ <=> 3-Oxoacyl-[acyl-carrier protein] + NADPH + H+ (R02767, EC 1.1.1.100). Catalysed by 3-oxoacyl-[acyl-carrier protein] reductase: LQ777_02290, fabG, LQ777_09160.
* (3R)-3-Hydroxyacyl-[acyl-carrier protein] <=> trans-2,3-Dehydroacyl-[acyl-carrier protein]. (3R)-3-Hydroxyacyl-[acyl-carrier protein] <=> trans-2,3-Dehydroacyl-[acyl-carrier protein] + H2O (R10208, EC 4.2.1.59). Catalysed by UDP-3-O-[3-hydroxymyristoyl] N-acetylglucosamine deacetylase / 3-hydroxyacyl-[acyl-carrier-protein] dehydratase: LQ777_06685.
* trans-2,3-Dehydroacyl-[acyl-carrier protein] <=> Acyl-[acyl-carrier protein]. Acyl-[acyl-carrier protein] + NAD+ <=> trans-2,3-Dehydroacyl-[acyl-carrier protein] + NADH + H+ (R01403, EC 1.3.1.9). Catalysed by enoyl-[acyl-carrier protein] reductase I: LQ777_00625.
* trans-2,3-Dehydroacyl-[acyl-carrier protein] <=> Acyl-[acyl-carrier protein]. Acyl-[acyl-carrier protein] + NADP+ <=> trans-2,3-Dehydroacyl-[acyl-carrier protein] + NADPH + H+ (R01404, EC 1.3.1.10). Catalysed by enoyl-[acyl-carrier protein] reductase I: LQ777_00625.
* Hexadecanoyl-[acp] + Malonyl-[acyl-carrier protein] => 3-Oxostearoyl-[acp]. Hexadecanoyl-[acp] + Malonyl-[acyl-carrier protein] <=> 3-Oxostearoyl-[acp] + Acyl-carrier protein + CO2 (R07762, EC 2.3.1.179). Catalysed by 3-oxoacyl-[acyl-carrier-protein] synthase II: fabF.
* 3-Oxostearoyl-[acp] <=> (3R)-3-Hydroxyoctadecanoyl-[acyl-carrier protein]. 3-Oxostearoyl-[acp] + NADPH + H+ <=> (3R)-3-Hydroxyoctadecanoyl-[acyl-carrier protein] + NADP+ (R07763, EC 1.1.1.100). Catalysed by 3-oxoacyl-[acyl-carrier protein] reductase: LQ777_02290, fabG, LQ777_09160.
* (2E)-Octadecenoyl-[acp] <=> Octadecanoyl-[acyl-carrier protein]. (2E)-Octadecenoyl-[acp] + NADH + H+ <=> Octadecanoyl-[acyl-carrier protein] + NAD+ (R07765, EC 1.3.1.9). Catalysed by enoyl-[acyl-carrier protein] reductase I: LQ777_00625.
* Octadecanoyl-[acyl-carrier protein] => Oleoyl-[acyl-carrier protein]. Octadecanoyl-[acyl-carrier protein] + 2 Reduced ferredoxin + Oxygen + 2 H+ <=> Oleoyl-[acyl-carrier protein] + 2 Oxidized ferredoxin + 2 H2O (R03370, EC 1.14.19.2). Catalysed by acyl-[acyl-carrier protein] desaturase: LQ777_04375.
* Hexadecanoyl-[acp] => Hexadecenoyl-[acyl-carrier protein]. Hexadecanoyl-[acp] + 2 Reduced ferredoxin + Oxygen + 2 H+ <=> Hexadecenoyl-[acyl-carrier protein] + 2 Oxidized ferredoxin + 2 H2O (R08161, EC 1.14.19.2). Catalysed by acyl-[acyl-carrier protein] desaturase: LQ777_04375.
* Long-chain fatty acid => Long-chain acyl-CoA. ATP + Long-chain fatty acid + CoA <=> AMP + Diphosphate + Long-chain acyl-CoA (R00390, EC 6.2.1.3). Catalysed by long-chain-fatty-acid---CoA ligase: LQ777_01705.

## Other genes on the map
* acpP (LQ777_02985): acyl carrier protein [K02078]
* LQ777_14570: acyl carrier protein [K02078]
* LQ777_23625: acyl carrier protein [K02078]

## Modules complete in this genome
* beta-Oxidation, acyl-CoA synthesis (M00086)
* Fatty acid biosynthesis, initiation (M00082)
* Fatty acid biosynthesis, elongation (M00083)
